EMBL GEMs Sphingobacterium psychroaquaticum DSM 22418: Amino Acid Metabolism
Organism: Sphingobacterium psychroaquaticum DSM 22418
3 reactions and 2 genes.
The model file names no subsystems; reactions are grouped by the subsystem or pathway that their identifiers have in BiGG, VMH, KEGG or MetaCyc, so a group may be only a fragment of its pathway.

- L-Alanine + H2O + NAD+ → H+ + NADH + Ammonium + Pyruvate in the cytosol. L-alanine dehydrogenase (EC 1.4.1.1), encoded by WP_085473231.1.
- N2-Acetyl-L-ornithine + L-Glutamate ⇌ N-Acetyl-L-glutamate + Ornithine in the cytosol. Ornithine transacetylase (EC 2.3.1.35), encoded by WP_085473602.1.
- L-Homoserine + O-Phospho-L-serine → O-Phospho-L-homoserine + L-Serine in the cytosol. Phosphoserine:homoserine phosphotransferase, no gene assigned.

Genes: WP_085473231.1, WP_085473602.1